Cell cycle organisation > mitosis and meiosis > meiotic recombination > meiotic crossover > class I interference-sensitive crossover pathway > double Holliday junction resolving protein (MLH3)
Avicennia marina, MapMan bin assignment (PLAZA 5.0)

Identifier: 13.3.5.5.1.6
Parent bin: Cell cycle organisation > mitosis and meiosis > meiotic recombination > meiotic crossover > class I interference-sensitive crossover pathway

Genes assigned to this bin (1):
- MSTRG.3638
